Terpenoid backbone biosynthesis in Yersinia pseudotuberculosis IP 31758
Subsystem of AGORA2 Yersinia pseudotuberculosis IP 31758, a genome-scale metabolic model of Yersinia pseudotuberculosis IP 31758, version 2.01. It holds 19 reactions and 18 genes.

reaction | equation | compartment | EC | gene rule | PMID
1-deoxy-D-xylulose 5-phosphate synthase | Glyceraldehyde 3-phosphate + H+ + Pyruvate → CO2 + 1-deoxy-D-xylulose 5-phosphate | cytosol | 4.1.3.37 | 349747.9.3588.peg | -
1-deoxy-D-xylulose reductoisomerase, reversible | 1-deoxy-D-xylulose 5-phosphate + H+ + NADPH ⇌ 2-C-methyl-D-erythritol 4-phosphate + NADP+ | cytosol | 1.1.1.267 | YPSIP31758_RS06450 or WP_002212135.1 | -
2-C-methyl-D-erythritol 4-phosphate cytidylyltransferase | 2-C-methyl-D-erythritol 4-phosphate + CTP + H+ → 4-(cytidine 5-diphospho)-2-C-methyl-D-erythritol + Diphosphate | cytosol | 2.7.7.60 | ispD or YPSIP31758_RS17840 | -
4-(cytidine 5-diphospho)-2-C-methyl-D-erythritol kinase | 4-(cytidine 5-diphospho)-2-C-methyl-D-erythritol + ATP → 2-phospho-4-(cytidine 5-diphospho)-2-C-methyl-D-erythritol + ADP + H+ | cytosol | 2.7.1.148 | YPSIP31758_RS11660 | -
2-C-methyl-D-erythritol 2,4-cyclodiphosphate synthase | 2-phospho-4-(cytidine 5-diphospho)-2-C-methyl-D-erythritol → 2-C-methyl-D-erythritol 2,4-cyclodiphosphate + CMP | cytosol | 4.6.1.12 | YPSIP31758_RS17835 or ispF | -
2C-methyl-D-erythritol 2,4 cyclodiphosphate dehydratase | 2-C-methyl-D-erythritol 2,4-cyclodiphosphate + NADH → 1-hydroxy-2-methyl-2-(E)-butenyl 4-diphosphate + H2O + NAD+ | cytosol | 1.17.7.1 | YPSIP31758_RS07300 | -
1-hydroxy-2-methyl-2-(E)-butenyl 4-diphosphate reductase (dmpp) | 1-hydroxy-2-methyl-2-(E)-butenyl 4-diphosphate + H+ + NADH → Dimethylallyl diphosphate + H2O + NAD+ | cytosol | 1.17.1.2 | WP_012105692.1 or YPSIP31758_RS18615 | -
Dimethylallyl-diphosphate:aspulvinone-E dimethylallyltransferase | Aspulvinone E + 2 Dimethylallyl diphosphate ⇌ Aspulvinone H + 2 Diphosphate | cytosol | - | YPSIP31758_RS20245 | -
4-hydroxy-3-methylbut-2-enyl diphosphate reductase (NADP), reversible | 1-hydroxy-2-methyl-2-(E)-butenyl 4-diphosphate + H+ + NADPH ⇌ Dimethylallyl diphosphate + H2O + NADP+ | cytosol | 1.17.1.2 | YPSIP31758_RS18615 or WP_012105692.1 | -
dimethylallyl-diphosphate:leachianone-G 2-dimethylallyltransferase | Dimethylallyl diphosphate + Leachianone G ⇌ Diphosphate + Sophoraflavanone G | cytosol | - | YPSIP31758_RS19620 | -
dimethylallyl-diphosphate:naringenin 8-dimethylallyltransferase | Dimethylallyl diphosphate + Naringenin ⇌ Flavaprenin + Diphosphate | cytosol | - | YPSIP31758_RS01850 or WP_012104277.1 | -
1-hydroxy-2-methyl-2-(E)-butenyl 4-diphosphate reductase (ipdp) | 1-hydroxy-2-methyl-2-(E)-butenyl 4-diphosphate + H+ + NADH → H2O + Isopentenyl diphosphate + NAD+ | cytosol | 1.17.1.2 | YPSIP31758_RS18615 or WP_012105692.1 | -
geranylgeranyltranstransferase | 2-trans,6-trans,10-trans-geranylgeranyl diphosphate(3-) + Isopentenyl diphosphate → all-trans-Pentaprenyl diphosphate + Diphosphate | cytosol | 2.5.1.81 | YPSIP31758_RS19420 or ispB | -
trans-pentaprenyltranstransferase | Isopentenyl diphosphate + all-trans-Pentaprenyl diphosphate → all-trans-Hexaprenyl diphosphate + Diphosphate | cytosol | 2.5.1.90 | ispB or YPSIP31758_RS19420 | -
trans-hexaprenyltranstransferase | all-trans-Hexaprenyl diphosphate + Isopentenyl diphosphate → all-trans-Heptaprenyl diphosphate + Diphosphate | cytosol | 2.5.1.30 | ispB or YPSIP31758_RS19420 | -
all-trans-Heptaprenyltransferase | all-trans-Heptaprenyl diphosphate + Isopentenyl diphosphate → all-trans-Octaprenyl diphosphate + Diphosphate | cytosol | 2.5.1.90 | ispB or YPSIP31758_RS19420 | -
isopentenyl-diphosphateNAD(P)+ oxidoreductase | 1-hydroxy-2-methyl-2-(E)-butenyl 4-diphosphate + H+ + NADPH → H2O + Isopentenyl diphosphate + NADP+ | cytosol | 1.17.1.2 | YPSIP31758_RS18615 or WP_012105692.1 | -
S-prenyl-L-cysteine:oxygen oxidoreductase | H2O + O2 + Prenyl-L-cysteine → L-cysteine + Hydrogen peroxide + Prenal | cytosol | - | msrA | -
solanesyl-diphosphate:4-hydroxybenzoate nonaprenyltransferase | 4-hydroxybenzoate + all-trans-Nonaprenyl diphosphate; solanesyl diphosphate ⇌ Nonaprenyl-4-hydroxybenzoate + Diphosphate | cytosol | - | YPSIP31758_RS20245 | -